Organism: Glycine max
Source: MapMan bin assignment (MapMan store resource 533)

Factor (2):
LOC100785073 LOC100800809

PES-BOP1-WDR12 (PeBoW) complex (8):
- glyma.03g234900
- LOC100789690 (ribosome biogenesis protein WDR12 homolog)
- LOC100803648 (ribosome biogenesis protein BOP1 homolog)
- LOC100811859 (ribosome biogenesis protein WDR12 homolog)
- LOC100814855 (pescadillo homolog)
- LOC100818497 (ribosome biogenesis protein BOP1 homolog)
- LOC100818682 (ribosome biogenesis protein WDR12 homolog)
- LOC100819142 (ribosome biogenesis protein WDR12 homolog)

ARPF2-ARRS1 complex (4):
- LOC100814010 (ribosome production factor 2 homolog)
- LOC100500145 (ribosome biogenesis regulatory protein homolog)
- LOC100781114 (ribosome production factor 2 homolog)
- LOC100527796 (ribosome biogenesis regulatory protein homolog)

Factor (2):
- LOC100799283 (notchless protein homolog)
- LOC100796328 (notchless protein homolog)

Factor (4):
LOC100775776, LOC100785191, LOC100791195, LOC102662801

Regulatory GTPase (3):
glyma.04g183900, LOC100784033, LOC100795311

Regulatory GTPase (2):
LOC100781028, LOC100788649

Factor (2):
- LOC100791823 (RNA-binding protein 28)
- LOC100794821 (RNA-binding protein 28)

Factor (3):
glyma.13g288900, LOC100791506, LOC100816020

Factor (2):
LOC100785331, LOC100791194

Factor (2):
- LOC100782432 (probable rRNA-processing protein EBP2 homolog)
- LOC100805013 (probable rRNA-processing protein EBP2 homolog)

Factor (2):
- LOC100806784 (nucleolar protein 16)
- LOC100306596 (uncharacterized LOC100306596)

Factor (2):
LOC100778780, LOC100814276

Factor (2):
LOC100797857, LOC100802185

Regulatory GTPase (2):
LOC100777028, glyma.20g073900

MapMan bin: Protein biosynthesis > ribosome biogenesis > large ribosomal subunit (LSU) > LSU processome > pre-60S ribosomal subunit nuclear assembly
Identifier: 17.1.2.2.1
Parent bin: Protein biosynthesis > ribosome biogenesis > large ribosomal subunit (LSU) > LSU processome
Child terms with annotated genes: Protein biosynthesis > ribosome biogenesis > large ribosomal subunit (LSU) > LSU processome > pre-60S ribosomal subunit nuclear assembly > assembly factor (SSF1) (2); Protein biosynthesis > ribosome biogenesis > large ribosomal subunit (LSU) > LSU processome > pre-60S ribosomal subunit nuclear assembly > PES-BOP1-WDR12 (PeBoW) complex (8); Protein biosynthesis > ribosome biogenesis > large ribosomal subunit (LSU) > LSU processome > pre-60S ribosomal subunit nuclear assembly > ARPF2-ARRS1 assembly complex (4); Protein biosynthesis > ribosome biogenesis > large ribosomal subunit (LSU) > LSU processome > pre-60S ribosomal subunit nuclear assembly > assembly factor (NLE) (2); Protein biosynthesis > ribosome biogenesis > large ribosomal subunit (LSU) > LSU processome > pre-60S ribosomal subunit nuclear assembly > assembly factor (RID3) (4); Protein biosynthesis > ribosome biogenesis > large ribosomal subunit (LSU) > LSU processome > pre-60S ribosomal subunit nuclear assembly > regulatory GTPase (NOG1) (3); Protein biosynthesis > ribosome biogenesis > large ribosomal subunit (LSU) > LSU processome > pre-60S ribosomal subunit nuclear assembly > regulatory GTPase (NUG2) (2); Protein biosynthesis > ribosome biogenesis > large ribosomal subunit (LSU) > LSU processome > pre-60S ribosomal subunit nuclear assembly > assembly factor (NOP4) (2); Protein biosynthesis > ribosome biogenesis > large ribosomal subunit (LSU) > LSU processome > pre-60S ribosomal subunit nuclear assembly > assembly factor (NSA1) (3); Protein biosynthesis > ribosome biogenesis > large ribosomal subunit (LSU) > LSU processome > pre-60S ribosomal subunit nuclear assembly > assembly factor (RPF1) (2); Protein biosynthesis > ribosome biogenesis > large ribosomal subunit (LSU) > LSU processome > pre-60S ribosomal subunit nuclear assembly > assembly factor (EBP2) (2); Protein biosynthesis > ribosome biogenesis > large ribosomal subunit (LSU) > LSU processome > pre-60S ribosomal subunit nuclear assembly > assembly factor (NOP16) (2); Protein biosynthesis > ribosome biogenesis > large ribosomal subunit (LSU) > LSU processome > pre-60S ribosomal subunit nuclear assembly > assembly factor (NOP15) (2); Protein biosynthesis > ribosome biogenesis > large ribosomal subunit (LSU) > LSU processome > pre-60S ribosomal subunit nuclear assembly > assembly factor (SMO4) (2); Protein biosynthesis > ribosome biogenesis > large ribosomal subunit (LSU) > LSU processome > pre-60S ribosomal subunit nuclear assembly > regulatory GTPase (NUG1/NSN1) (2)
